Pathway: RNA polymerase - Streptomyces nodosus
KEGG pathway snq03020
Organism: Streptomyces nodosus (Prokaryotes > Bacteria > Actinomycetota > Streptomyces)
Genes are placed on KEGG's reference pathway by orthology. The organism may not use every step.
Only part of this genome's gene assignments is listed here.
Class: Genetic Information Processing > Transcription

Genes
  CP978_20220: DNA-directed RNA polymerase subunit alpha [K03040; EC 2.7.7.6]
  rpoB (CP978_19925): DNA-directed RNA polymerase subunit beta [K03043; EC 2.7.7.6]
  CP978_19930: DNA-directed RNA polymerase subunit beta' [K03046; EC 2.7.7.6]
